Sesquiterpenoid and triterpenoid biosynthesis - Purpureocillium lilacinum
KEGG pathway plj00909
Organism: Purpureocillium lilacinum (Eukaryotes > Fungi > Ascomycetes > Sordariomycetes)
Projected from a reference pathway through KEGG orthologs, so not all of it need apply to this organism.
Class: Metabolism > Metabolism of terpenoids and polyketides

Sesquiterpenoids (C15 terpenoids) are a group of terpenoids consisting of three isoprene units. They are derive from farnesyl diphosphate (FPP) and can be cyclized to produce various skeletal structures. Sesquiterpenoid biosynthesis begins with the loss of diphosphate from FPP under the action of sesquiterpene synthesis enzymes, generating an allylic cation that is highly susceptible to intramolecular attacks. Cyclization of the farnesyl cation may take place onto either of the remaining double bonds with the result that 6-, 10-, or 11-membered rings may be formed. Many sesquiterpenoids have been isolated from plants, fungi, marine organisms, and Streptomyces species. This map shows a few examples of acyclic and cyclic sesquiterpenoids.

## Reactions
  trans,trans-Farnesyl diphosphate => Presqualene diphosphate. 2 trans,trans-Farnesyl diphosphate <=> Diphosphate + Presqualene diphosphate (R00702, EC 2.5.1.21). Catalysed by farnesyl-diphosphate farnesyltransferase: PLICBS_004197 (28892137).
  Presqualene diphosphate => Squalene. Presqualene diphosphate + NADPH + H+ <=> Diphosphate + Squalene + NADP+ (R02872, EC 2.5.1.21). Catalysed by farnesyl-diphosphate farnesyltransferase: PLICBS_004197.
  Squalene => (S)-2,3-Epoxysqualene. Squalene + Oxygen + [Reduced NADPH---hemoprotein reductase] <=> (S)-2,3-Epoxysqualene + [Oxidized NADPH---hemoprotein reductase] + H2O (R02874, EC 1.14.14.17). Catalysed by squalene monooxygenase: PLICBS_003645 (28888456).
  Squalene <=> Diploptene (R07322, EC 5.4.99.17). Catalysed by squalene-hopene/tetraprenyl-beta-curcumene cyclase: PLICBS_009024 (28892859).
  Squalene => Diplopterol. Squalene + H2O <=> Diplopterol (R07323, EC 4.2.1.129). Catalysed by squalene-hopene/tetraprenyl-beta-curcumene cyclase: PLICBS_009024.
